Valine, leucine, and isoleucine metabolism in Gracilibacillus lacisalsi DSM 19029
Subsystem of EMBL GEMs Gracilibacillus lacisalsi DSM 19029, a genome-scale metabolic model of Gracilibacillus lacisalsi DSM 19029. It holds 18 reactions and 16 genes.
The model file names no subsystems; reactions are grouped by the subsystem or pathway that their identifiers have in BiGG, VMH, KEGG or MetaCyc, so a group may be only a fragment of its pathway.

1. 3-hydroxyisobutyryl-CoA hydrolase, EC 3.1.2.4
   H2O + (S)-3-Hydroxyisobutyryl-CoA => Coenzyme A + H+ + 3-Hydroxy-2-methylpropanoate  (cytosol)

2. Acetolactate synthase, EC 2.2.1.6
   H+ + 2 Pyruvate => (S)-2-Acetolactate + CO2  (cytosol)
   Genes: WP_018933797.1 or (WP_018932848.1 and WP_018932849.1)

3. Ketol-acid reductoisomerase (2,3-dihydroxy-3-methylbutanoate), EC 1.1.1.86
   (R)-2,3-Dihydroxy-3-methylbutanoate + Nicotinamide adenine dinucleotide phosphate <=> (S)-2-Acetolactate + H+ + Nicotinamide adenine dinucleotide phosphate - reduced  (cytosol)
   Genes: WP_018932850.1

4. Acyl CoA dehydrogenase  isobutyryl CoA, EC 1.3.99.2
   O2 + 2 Isobutyryl-CoA => 2 H2O + 2 2-Methylprop-2-enoyl-CoA  (cytosol)
   Genes: WP_018930870.1 or WP_026287346.1

5. Dihydroxy-acid dehydratase (2,3-dihydroxy-3-methylbutanoate), EC 4.2.1.9
   (R)-2,3-Dihydroxy-3-methylbutanoate => 3-Methyl-2-oxobutanoate + H2O  (cytosol)
   Genes: WP_018931414.1 or WP_018932091.1 or WP_018932329.1

6. 2-isopropylmalate synthase, EC 2.3.3.13
   3-Methyl-2-oxobutanoate + Acetyl-CoA + H2O => 3-Carboxy-3-hydroxy-4-methylpentanoate + Coenzyme A + H+  (cytosol)
   Genes: WP_018931987.1 or WP_018932851.1

7. 2-isopropylmalate hydratase, EC 4.2.1.33
   2-Isopropylmaleate + H2O <=> 3-Carboxy-3-hydroxy-4-methylpentanoate  (cytosol)
   Genes: WP_018932853.1 and WP_018932854.1

8. Valine transaminase, EC 2.6.1.6
   2-Oxoglutarate + L-Valine <=> 3-Methyl-2-oxobutanoate + L-Glutamate  (cytosol)
   Genes: WP_018933987.1

9. Isoleucine transaminase, EC 2.6.1.42
   2-Oxoglutarate + L-Isoleucine <=> (S)-3-Methyl-2-oxopentanoate + L-Glutamate  (cytosol)
   Genes: WP_018933987.1

10. Leucine transaminase, EC 2.6.1.67
   2-Oxoglutarate + L-Leucine <=> 4-Methyl-2-oxopentanoate + L-Glutamate  (cytosol)
   Genes: WP_018933987.1

11. L leucine dehydrogenase, EC 1.4.1.9
   H2O + L-Leucine + Nicotinamide adenine dinucleotide <=> 4-Methyl-2-oxopentanoate + H+ + Nicotinamide adenine dinucleotide - reduced + Ammonium  (cytosol)

12. 3-isopropylmalate dehydrogenase, EC 1.1.1.85
   3-Carboxy-2-hydroxy-4-methylpentanoate + Nicotinamide adenine dinucleotide => 3-Carboxy-4-methyl-2-oxopentanoate + H+ + Nicotinamide adenine dinucleotide - reduced  (cytosol)
   Genes: WP_018932852.1

13. 2-Oxo-4-methyl-3-carboxypentanoate decarboxylation, EC 1.1.1.85
   3-Carboxy-4-methyl-2-oxopentanoate + H+ => 4-Methyl-2-oxopentanoate + CO2  (cytosol)
   Genes: none (spontaneous)

14. 3-isopropylmalate dehydratase, EC 4.2.1.33
   3-Carboxy-2-hydroxy-4-methylpentanoate <=> 2-Isopropylmaleate + H2O  (cytosol)
   Genes: WP_018932853.1 and WP_018932854.1

15. L-threonine deaminase, EC 4.3.1.19
   L-Threonine => 2-Oxobutanoate + Ammonium  (cytosol)
   Genes: WP_018933976.1

16. 2-aceto-2-hydroxybutanoate synthase, EC 2.2.1.6
   2-Oxobutanoate + H+ + Pyruvate => (S)-2-Aceto-2-hydroxybutanoate + CO2  (cytosol)
   Genes: WP_018932848.1 and WP_018932849.1

17. Ketol-acid reductoisomerase (2-Acetolactate), EC 1.1.1.86
   (S)-2-Aceto-2-hydroxybutanoate + H+ + Nicotinamide adenine dinucleotide phosphate - reduced <=> (R)-2,3-Dihydroxy-3-methylpentanoate + Nicotinamide adenine dinucleotide phosphate  (cytosol)
   Genes: WP_018932850.1

18. Dihydroxy-acid dehydratase (2,3-dihydroxy-3-methylpentanoate), EC 4.2.1.9
   (R)-2,3-Dihydroxy-3-methylpentanoate => (S)-3-Methyl-2-oxopentanoate + H2O  (cytosol)
   Genes: WP_018931414.1 or WP_018932091.1 or WP_018932329.1